EMBL GEMs Dolichospermum circinale AWQC310F: Methylglyoxal Metabolism
Organism: Dolichospermum circinale AWQC310F
5 reactions and 6 genes.
The model file names no subsystems; reactions are grouped by the subsystem or pathway that their identifiers have in BiGG, VMH, KEGG or MetaCyc, so a group may be only a fragment of its pathway.

- Dihydroxyacetone phosphate -> Methylglyoxal + Phosphate in the cytosol. Methylglyoxal synthase (EC 4.2.3.3), encoded by WP_028082987.1 (can also be spontaneous).
- H+ + Methylglyoxal + NADPH -> Acetol + NADP+ in the cytosol. Aldose reductase (methylglyoxal) (EC 1.1.1.-), encoded by WP_028082838.1 or WP_028084834.1.
- H+ + Methylglyoxal + NADH -> D-Lactaldehyde + NAD+ in the cytosol. D-Lactaldehyde:NAD+ 1-oxidoreductase (EC 1.1.1.79), no gene assigned.
- Reduced glutathione + Methylglyoxal -> (R)-S-Lactoylglutathione in the cytosol. Lactoylglutathione lyase (EC 4.4.1.5), encoded by WP_028084940.1 or WP_071604816.1.
- H2O + (R)-S-Lactoylglutathione -> Reduced glutathione + H+ + D-Lactate in the cytosol. Hydroxyacylglutathione hydrolase (EC 3.1.2.6), encoded by WP_028083774.1.

Genes: WP_028082838.1, WP_028084834.1, WP_028083774.1, WP_028084940.1, WP_071604816.1, WP_028082987.1